One subsystem of EMBL GEMs Jannaschia donghaensis CECT 7802, a genome-scale metabolic model of Jannaschia donghaensis CECT 7802: 4 reactions and 7 genes.
The model file names no subsystems; reactions are grouped by the subsystem or pathway that their identifiers have in BiGG, VMH, KEGG or MetaCyc, so a group may be only a fragment of its pathway.

reaction | equation | compartment | EC | gene rule | PMID
Glutamine synthetase | ATP + L-Glutamate + Ammonium -> ADP + L-Glutamine + H+ + Phosphate | cytosol | 6.3.1.2 | WP_055082126.1 or WP_055082974.1 or WP_055086924.1 | -
Glutaminase | L-Glutamine + H2O -> L-Glutamate + Ammonium | cytosol | 6.3.5.5 | WP_055086795.1 | -
Glutamate dehydrogenase  NAD | L-Glutamate + H2O + NAD+ -> 2-Oxoglutarate + H+ + NADH + Ammonium | cytosol | 1.4.1.4 | WP_055085168.1 | -
Glutamate synthase (NADPH) | 2-Oxoglutarate + L-Glutamine + H+ + NADPH -> 2 L-Glutamate + NADP+ | cytosol | 1.4.1.13 | WP_055083648.1 and WP_055083652.1 | -

Subsystem: Glutamate metabolism